Fatty acid metabolism in Apostasia shenzhenica

Class: Lipid metabolism. Proteins placed by automatic annotation (unreviewed entries).

Member: acyl-[acyl-carrier-protein] 4-desaturase (EC 1.14.19.11). Genes: AXF42_Ash020158 (A0A2H9ZVU1), AXF42_Ash019797 (A0A2I0AA32), PCMP-E95 (AXF42_Ash005113, A0A2I0B8M4)
  hexadecanoyl-[ACP] + 2 reduced [2Fe-2S]-[ferredoxin] + O2 + 2 H(+) = (4Z)-hexadecenoyl-[ACP] + 2 oxidized [2Fe-2S]-[ferredoxin] + 2 H2O [RHEA:38043]
